# Shigella flexneri 1489814

Carbohydrate-active enzymes of this genome, by CAZy family (locus or protein name [GenBank protein]).
Taxonomy ID: 623
Lineage: cellular organisms; Bacteria; Pseudomonadati; Pseudomonadota; Gammaproteobacteria; Enterobacterales; Enterobacteriaceae; Shigella
Glycoside Hydrolases (GH) in 39 proteins; GlycosylTransferases (GT) in 30 proteins; Carbohydrate Esterases (CE) in 3 proteins; Carbohydrate-Binding Modules (CBM) in 8 proteins

GH1 (1): LHS72_04355 (BglA) [UUR34178.1]
GH2 (2): LHS72_03210 (EbgA) [UUR34007.1]; LHS72_10910 (UidA) (fragment) [UUR35110.1]
GH3 (2): LHS72_13735 (NagZ) [UUR32039.1]; LHS72_07890 (BglX) [UUR35284.1]
GH4 (2): LHS72_21465 (MelA) [UUR33202.1]; LHS72_11685 (CelF) [UUR35225.1]
GH8 (1): LHS72_00965 (BcsZ) [UUR33636.1]
GH13 (2): LHS72_09125 (AmyA) [UUR34882.1]; LHS72_20710 (TreC) [UUR33084.1]
GH23 (6): LHS72_19810 (SltY) [UUR32941.1]; LHS72_18590 [UUR32740.1]; LHS72_24360 (IpgF) [UUR35679.1]; LHS72_03995 (MltC) [UUR35248.1]; LHS72_13320 (EmtA) [UUR31971.1]; LHS72_05860 (MltF) [UUR34396.1]
GH23+CBM50+CBM50 (1): LHS72_18725 (MltD) [UUR32762.1]
GH24 (1): LHS72_16130 [UUR32383.1]
GH31 (2): LHS72_00295 (YicI) [UUR33525.1]; LHS72_22315 (YihQ) [UUR33325.1]
GH32 (1): LHS72_06810 (CscA) [UUR34552.1]
GH37 (2): LHS72_13265 (TreA) [UUR31963.1]; LHS72_01035 [UUR33648.1]
GH38 (1): LHS72_16850 (MngB) [UUR32483.1]
GH63 (1): LHS72_03190 (YgjK) [UUR34004.1]
GH65 (1): LHS72_12610 (YcjT) [UUR31853.1]
GH73 (2): LHS72_13860 (FlgJ) [UUR32060.1]; LHS72_00695 [UUR33596.1]
GH77 (1): LHS72_01585 (MalQ) [UUR33736.1]
GH102 (1): LHS72_04690 (MltA) [UUR34224.1]
GH103 (1): LHS72_05225 (MltB) [UUR34307.1]
GH186 (2): LHS72_14055 (MdoG) [UUR35352.1]; LHS72_10170 (OpgD) [UUR35003.1]
GHnc (3): LHS72_05440 [UUR34337.1]; LHS72_23445 [UUR35526.1]; LHS72_13785 (YceG) [UUR32047.1]
GT2 (5): LHS72_18195 [UUR32682.1]; LHS72_08430 (RfbG) [UUR34806.1]; LHS72_07295 (ArnC) [UUR34632.1]; LHS72_14050 (MdoH) [UUR32088.1]; LHS72_08425 [UUR34805.1]
GT4 (4): LHS72_24845 (CapU) [UUR35598.1]; LHS72_00450 [UUR33555.1]; LHS72_08385 (WcaL) [UUR34797.1]; LHS72_00425 [UUR33550.1]
GT5 (1): LHS72_01520 (GlgA) [UUR33728.1]
GT8 (2): LHS72_00445 [UUR33554.1]; LHS72_00435 (WaaO) [UUR33552.1]
GT9 (3): LHS72_00465 (RfaF) [UUR33558.1]; LHS72_00420 (RfaQ) [UUR33549.1]; LHS72_00460 (RfaC) [UUR33557.1]
GT19 (1): LHS72_18880 (LpxB) [UUR32786.1]
GT26 (1): LHS72_22770 (RffM) [UUR33388.1]
GT28 (1): LHS72_19310 (MurG) [UUR32858.1]
GT30 (1): LHS72_00410 (WaaA) [UUR33547.1]
GT35 (1): LHS72_01580 (MalP) [UUR33735.1]
GT51 (2): LHS72_19045 (MrcB) [UUR32813.1]; LHS72_01700 (MrcA) [UUR33758.1]
GT56 (1): LHS72_22780 (RffT) [UUR33390.1]
GT119 (2): LHS72_16395 (MrdB) [UUR32413.1]; LHS72_19315 (FtsW) [UUR35407.1]
GT120 (1): LHS72_22775 (WzyE) [UUR33389.1]
GT121 (1): LHS72_00455 (RfaL) [UUR33556.1]
GT126 (1): LHS72_08435 (WzY) [UUR34807.1]
GTnc (2): LHS72_08315 (WcaC) [UUR34788.1]; LHS72_17375 (NrfB) [UUR32554.1]
CE8 (1): LHS72_15115 [UUR32234.1]
CE9 (1): LHS72_16585 (NagA) [UUR32441.1]
CE11 (1): LHS72_19280 (LpxC) [UUR32852.1]
CBM34+GH13 (1): LHS72_18035 (MalZ) [UUR32659.1]
CBM48+GH13 (2): LHS72_01505 (GlgB) [UUR33725.1]; LHS72_01510 (GlgX) [UUR33726.1]
CBM50 (4): LHS72_05405 (KbP) [UUR34333.1]; LHS72_09720 (MepM) [UUR34955.1]; LHS72_04465 (ActS) [UUR34193.1]; LHS72_05010 (NlpD) [UUR34276.1]